beta-Alanine metabolism - Pseudonocardia broussonetiae
KEGG pathway pbro00410
Organism: Pseudonocardia broussonetiae (Prokaryotes > Bacteria > Actinomycetota > Pseudonocardia)
Genes are placed on KEGG's reference pathway by orthology. The organism may not use every step.
Class: Metabolism > Metabolism of other amino acids

[Reactions]
* Propanoyl-CoA <=> Propenoyl-CoA. Propanoyl-CoA + Oxygen <=> Propenoyl-CoA + Hydrogen peroxide (R12356, EC 1.3.3.6). Catalysed by acyl-CoA oxidase: HOP40_08390.
* Propenoyl-CoA <=> 3-Hydroxypropionyl-CoA. 3-Hydroxypropionyl-CoA <=> Propenoyl-CoA + H2O (R03045, EC 4.2.1.17). Catalysed by enoyl-CoA hydratase: HOP40_11670, HOP40_14750, HOP40_33235, HOP40_33335; 3-hydroxyacyl-CoA dehydrogenase / enoyl-CoA hydratase / 3-hydroxybutyryl-CoA epimerase: HOP40_04560.
* 3-Oxopropanoate => Acetyl-CoA. 3-Oxopropanoate + CoA + NAD+ <=> Acetyl-CoA + CO2 + NADH + H+ (R00705, EC 1.2.1.18, 1.2.1.27). Catalysed by malonate-semialdehyde dehydrogenase (acetylating) / methylmalonate-semialdehyde dehydrogenase: HOP40_25465.
* 3-Oxopropanoate => Acetyl-CoA. 3-Oxopropanoate + CoA + NADP+ <=> Acetyl-CoA + CO2 + NADPH + H+ (R00706, EC 1.2.1.18). Catalysed by malonate-semialdehyde dehydrogenase (acetylating) / methylmalonate-semialdehyde dehydrogenase: HOP40_25465.
* beta-Alanine <=> 3-Oxopropanoate. beta-Alanine + 2-Oxoglutarate <=> 3-Oxopropanoate + L-Glutamate (R00908, EC 2.6.1.19). Catalysed by 4-aminobutyrate aminotransferase: HOP40_01215, HOP40_03055.
* beta-Alanine => Pantothenate. ATP + (R)-Pantoate + beta-Alanine <=> AMP + Diphosphate + Pantothenate (R02473, EC 6.3.2.1). Catalysed by pantoate--beta-alanine ligase: HOP40_09560.
* L-Aspartate => beta-Alanine. L-Aspartate <=> beta-Alanine + CO2 (R00489, EC 4.1.1.11). Catalysed by aspartate 1-decarboxylase: HOP40_09565.
* 5,6-Dihydrouracil <=> 3-Ureidopropionate. 5,6-Dihydrouracil + H2O <=> 3-Ureidopropionate (R02269, EC 3.5.2.2). Catalysed by dihydropyrimidinase: hydA (HOP40_01220).
* 3-Ureidopropionate <=> beta-Alanine. 3-Ureidopropionate + H2O <=> beta-Alanine + CO2 + Ammonia (R00905, EC 3.5.1.6). Catalysed by beta-ureidopropionase: HOP40_01210.
* 3-Aminopropanal => beta-Alanine. 3-Aminopropanal + NAD+ + H2O <=> beta-Alanine + NADH + H+ (R00904, EC 1.2.1.3). Catalysed by aldehyde dehydrogenase (NAD+): HOP40_12855, HOP40_15695, HOP40_18120, HOP40_21530, HOP40_27515, HOP40_32730.
* 4-Aminobutyraldehyde => 4-Aminobutanoate. 4-Aminobutyraldehyde + NAD+ + H2O <=> 4-Aminobutanoate + NADH + H+ (R02549, EC 1.2.1.3). Catalysed by aldehyde dehydrogenase (NAD+): HOP40_12855, HOP40_15695, HOP40_18120, HOP40_21530, HOP40_27515, HOP40_32730.
* 1,3-Diaminopropane => 3-Aminopropanal. 1,3-Diaminopropane + Oxygen + H2O <=> 3-Aminopropanal + Ammonia + Hydrogen peroxide (R03139, EC 1.4.3.21). Catalysed by primary-amine oxidase: HOP40_26995, HOP40_28235, HOP40_28680, HOP40_32225.

[Compounds on the reference map, across all species]
Acetyl-CoA; L-Aspartate; Malonyl-CoA; beta-Alanine; Propanoyl-CoA; Uracil; L-Histidine; 3-Oxopropanoate; Spermidine; 4-Aminobutanoate; Malonate; Carnosine; 5,6-Dihydrouracil; 4-Aminobutyraldehyde; Spermine; Propynoate; Pantothenate; Propenoyl-CoA; 1,3-Diaminopropane; 3-Hydroxypropanoate; N-Acetyl-beta-alanine; beta-Alanyl-N(pi)-methyl-L-histidine; beta-Alanyl-CoA; 3-Ureidopropionate; D-4'-Phosphopantothenate; Quinolinate; beta-Alanyl-L-arginine; beta-Alanyl-L-lysine; 3-Aminopropanal; 3-Hydroxypropionyl-CoA; beta-Nitropropanoate; 3-Aminopropiononitrile

[Related pathways]
* Fatty acid biosynthesis; Pyrimidine metabolism; Alanine, aspartate and glutamate metabolism; Arginine and proline metabolism; Cyanoamino acid metabolism; Propanoate metabolism; Pantothenate and CoA biosynthesis
